Protein modification > phosphorylation > protein serine/threonine phosphatase superfamily
Durio zibethinus, MapMan bin assignment (PLAZA 5.0)

Identifier: 18.4.25
Parent bin: Protein modification > phosphorylation
Child terms with annotated genes: Protein modification > phosphorylation > protein serine/threonine phosphatase superfamily > PPP Fe-Zn-dependent phosphatase families (75); Protein modification > phosphorylation > protein serine/threonine phosphatase superfamily > PPM/PP2C Mn/Mg-dependent phosphatase families (108)

Protein modification > phosphorylation > protein serine/threonine phosphatase superfamily > PPP Fe-Zn-dependent phosphatase families (75):
Duzib192G0833, Duzib170G0068, Duzib093G1207, Duzib268G0304, Duzib268G1241, Duzib128G1307, Duzib128G1486, Duzib213G0191, Duzib168G1656, Duzib106G2032, Duzib187G0150, Duzib128G1552, Duzib106G1973, Duzib151G0543, Duzib168G1715, Duzib264G0129, Duzib168G1321, Duzib264G0718, Duzib132G0395, Duzib150G0685, Duzib114G0723, Duzib084G1109, Duzib106G1133, Duzib052G0603, Duzib251G0559,
Duzib160G0282, Duzib170G1015, Duzib138G0430, Duzib068G0554, Duzib211G0044, Duzib205G0830, Duzib052G0124, Duzib205G0536, Duzib151G0997, Duzib138G0450, Duzib248G0005, Duzib150G1267, Duzib151G0949, Duzib211G0674, Duzib068G0381, Duzib168G1901, Duzib187G1471, Duzib084G1403, Duzib168G0897, Duzib187G1126, Duzib187G0273, Duzib133G0859, Duzib248G0086, Duzib268G0057, Duzib106G0307,
Duzib168G1120, Duzib177G0707, Duzib248G0814, Duzib051G0002, Duzib205G1693, Duzib177G0540, Duzib147G0660, Duzib128G1017, Duzib235G0228, Duzib177G0480, Duzib170G0564, Duzib268G1428, Duzib212G0374, Duzib211G0025, Duzib212G0980, Duzib128G1551, Duzib212G0929, Duzib052G0636, Duzib138G0495, Duzib150G1076, Duzib150G0593, Duzib052G0828, Duzib151G0164, Duzib251G0608, Duzib133G0365

Protein modification > phosphorylation > protein serine/threonine phosphatase superfamily > PPM/PP2C Mn/Mg-dependent phosphatase families (108):
- Duzib041G0119
- Duzib041G0391
- Duzib041G0554
- Duzib041G0560
- Duzib041G0726
- Duzib052G0014
- Duzib052G0079
- Duzib052G0262
- Duzib052G0646
- Duzib052G0866
- Duzib052G0892
- Duzib068G0602
- Duzib068G0641
- Duzib084G0969
- Duzib084G0998
- Duzib084G1303
- Duzib093G0246
- Duzib093G0516
- Duzib093G0691
- Duzib093G0774
- Duzib093G1346
- Duzib093G1980
- Duzib106G0629
- Duzib106G0637
- Duzib106G0899
- Duzib106G1397
- Duzib106G1583
- Duzib106G1919
- Duzib114G0118
- Duzib114G0235
- Duzib114G0460
- Duzib114G0494
- Duzib116G0464
- Duzib128G0404
- Duzib128G0731
- Duzib128G0760
- Duzib128G0824
- Duzib128G1284
- Duzib132G0566
- Duzib132G0807
- Duzib132G0919
- Duzib132G1116
- Duzib132G1268
- Duzib133G1112
- Duzib133G1466
- Duzib138G0494
- Duzib138G1173
- Duzib147G0061
- Duzib147G0068
- Duzib147G0930
- Duzib150G0159
- Duzib150G0173
- Duzib150G0697
- Duzib150G1113
- Duzib150G1227
- Duzib150G1229
- Duzib150G1596
- Duzib151G0259
- Duzib151G0526
- Duzib151G0971
- Duzib160G0103
- Duzib168G0104
- Duzib168G1217
- Duzib168G1314
- Duzib168G1376
- Duzib168G1398
- Duzib168G1442
- Duzib168G1613
- Duzib168G1868
- Duzib168G1920
- Duzib168G2048
- Duzib168G2175
- Duzib168G2241
- Duzib170G0607
- Duzib170G0852
- Duzib170G0902
- Duzib170G0904
- Duzib170G1129
- Duzib177G0380
- Duzib177G0966
- Duzib177G1054
- Duzib187G0282
- Duzib187G0354
- Duzib187G0588
- Duzib187G0924
- Duzib187G1819
- Duzib192G0796
- Duzib192G0930
- Duzib205G0839
- Duzib205G0975
- Duzib205G1115
- Duzib205G1282
- Duzib211G0299
- Duzib211G0469
- Duzib212G0354
- Duzib213G1055
- Duzib235G0240
- Duzib235G0551
- Duzib235G0805
- Duzib235G0812
- Duzib248G0099
- Duzib248G0901
- Duzib248G0933
- Duzib248G1529
- Duzib251G0051
- Duzib264G0680
- Duzib268G0718
- Duzib268G1503
